Streptomyces dangxiongensis Z022

Carbohydrate-active enzymes of this genome, by CAZy family (locus or protein name [GenBank protein]).
Taxonomy ID: 1442032
Lineage: cellular organisms; Bacteria; Bacillati; Actinomycetota; Actinomycetes; Kitasatosporales; Streptomycetaceae; Streptomyces
Glycoside Hydrolases (GH) in 124 proteins; GlycosylTransferases (GT) in 61 proteins; Polysaccharide Lyases (PL) in 9 proteins; Carbohydrate Esterases (CE) in 14 proteins; Auxiliary Activitys (AA) in 4 proteins; Carbohydrate-Binding Modules (CBM) in 56 proteins

GH1
  D9753_22355 [AYN41162.1]
  D9753_24050 [AYN41446.1]
  D9753_05570 [AYN38481.1]
  D9753_01405 (fragment) [AYN43408.1]
GH2
  D9753_32935 [AYN42891.1]
  D9753_07385 [AYN38770.1]
  D9753_32140 (fragment) [AYN42755.1]
  D9753_01455 [AYN37846.1]
GH3
  D9753_08180 [AYN38892.1]
  D9753_22805 [AYN41242.1]
  D9753_04625 [AYN38327.1]
GH3+CBM6
  D9753_09750 [AYN39142.1]
GH4
  D9753_05440 [AYN38463.1]
  D9753_23285 [AYN41316.1]
GH5
  D9753_02700 [AYN38038.1]
  D9753_01650 [AYN37875.1]
  D9753_04620 [AYN38326.1]
GH5+CBM2
  D9753_01445 [AYN37844.1]
GH10+CBM2
  D9753_14100 [AYN39859.1]
GH10+GH62
  D9753_03240 [AYN38118.1]
GH11
  D9753_04665 [AYN38333.1]
GH12
  D9753_09715 [AYN39137.1]
GH12+CBM2
  D9753_09200 [AYN39063.1]
GH13
  D9753_17145 [AYN40346.1]
  D9753_27000 [AYN41929.1]
  D9753_10830 (TreS) [AYN39325.1]
  D9753_07585 (TreY) [AYN38798.1]
  D9753_10825 [AYN39324.1]
  D9753_33365 (TreS) [AYN42965.1]
  D9753_25500 [AYN43875.1]
  D9753_25505 [AYN43876.1]
GH15
  D9753_27900 [AYN42080.1]
  D9753_27595 [AYN42031.1]
  D9753_04365 [AYN38283.1]
  D9753_02530 [AYN38010.1]
GH16
  D9753_33950 [AYN43062.1]
GH16+CBM13
  D9753_03010 [AYN38085.1]
GH16+CBM6
  D9753_05450 [AYN38465.1]
GH18
  D9753_29730 [AYN42383.1]
  D9753_34985 (fragment) [AYN43231.1]
GH18+CBM5
  D9753_01150 [AYN37803.1]
  D9753_02235 [AYN43431.1]
GH20
  D9753_21770 [AYN41064.1]
  D9753_22475 [AYN41182.1]
  D9753_13500 [AYN39766.1]
GH23
  D9753_18905 [AYN40613.1]
GH25
  D9753_10700 [AYN39303.1]
  D9753_11620 [AYN39458.1]
  D9753_33735 [AYN44021.1]
GH26
  D9753_35030 [AYN43238.1]
GH27+CBM13
  D9753_03230 [AYN38116.1]
GH29
  D9753_35930 (fragment) [AYN43353.1]
GH29+CBM13
  D9753_35915 [AYN43351.1]
GH30+CBM13
  D9753_10380 [AYN39243.1]
  D9753_35955 [AYN43356.1]
GH31
  D9753_01380 [AYN37835.1]
  D9753_29900 [AYN42411.1]
  D9753_02230 [AYN43430.1]
GH32
  D9753_06430 [AYN38612.1]
GH33
  D9753_24085 [AYN41452.1]
  D9753_25275 [AYN41637.1]
  D9753_05710 [AYN38499.1]
GH35
  D9753_24465 [AYN41513.1]
GH39
  D9753_28140 [AYN42123.1]
GH42
  D9753_09725 [AYN39139.1]
  D9753_32490 [AYN42818.1]
  D9753_34155 [AYN43093.1]
GH43
  D9753_07405 [AYN38773.1]
GH43+CBM13
  D9753_07400 [AYN38772.1]
GH43+CBM91
  D9753_03235 [AYN38117.1]
  D9753_03250 [AYN38119.1]
  D9753_27240 [AYN41971.1]
GH46
  D9753_33665 [AYN43015.1]
GH51
  D9753_28955 [AYN42254.1]
GH51+CBM2
  D9753_31085 [AYN42595.1]
GH54+CBM42
  D9753_25010 [AYN41597.1]
GH59+CBM13
  D9753_35965 [AYN44063.1]
GH63
  D9753_24230 [AYN41477.1]
GH64
  D9753_33490 [AYN42984.1]
GH65
  D9753_02555 [AYN38015.1]
  D9753_34245 [AYN43106.1]
GH75
  D9753_32690 [AYN42849.1]
  D9753_05740 [AYN38504.1]
GH87+CBM32
  D9753_05375 [AYN38452.1]
GH92
  D9753_03685 [AYN38188.1]
  D9753_07925 [AYN38857.1]
GH95
  D9753_09720 [AYN39138.1]
GH114
  D9753_02940 [AYN38075.1]
GH115
  D9753_14395 [AYN39912.1]
GH135
  D9753_33720 [AYN43025.1]
GH146+CBMnc
  D9753_32165 [AYN42758.1]
GH171
  D9753_28350 [AYN42154.1]
GH176
  D9753_24225 [AYN41476.1]
  D9753_08970 [AYN39023.1]
GH178
  D9753_24975 [AYN41591.1]
GH184
  D9753_12390 [AYN43621.1]
GHnc
  D9753_27740 [AYN42058.1]
  D9753_12880 [AYN39670.1]
  D9753_30405 [AYN42482.1]
  D9753_14745 [AYN39967.1]
  D9753_23055 [AYN41281.1]
  D9753_26675 [AYN41869.1]
GHnc+CBM50
  D9753_28000 [AYN42100.1]
  D9753_20965 [AYN40939.1]
  D9753_03710 [AYN38192.1]
GT1
  D9753_07540 (MgT) [AYN38792.1]
  D9753_11215 [AYN39393.1]
  D9753_11210 [AYN39392.1]
GT2
  D9753_18290 [AYN40529.1]
  D9753_21600 [AYN41035.1]
  D9753_03105 [AYN38096.1]
  D9753_16980 [AYN40320.1]
  D9753_07120 [AYN38730.1]
  D9753_21610 [AYN41037.1]
  D9753_28160 [AYN42125.1]
  D9753_32745 (fragment) [AYN42860.1]
  D9753_28970 [AYN42256.1]
  D9753_13450 [AYN39758.1]
  D9753_21605 [AYN41036.1]
  D9753_32785 [AYN42865.1]
  D9753_29760 [AYN42389.1]
  D9753_23745 [AYN41394.1]
  D9753_21545 [AYN41028.1]
  D9753_21575 [AYN41031.1]
  D9753_21280 [AYN40992.1]
  D9753_31785 [AYN42703.1]
  D9753_10775 (fragment) [AYN43594.1]
  D9753_17610 [AYN43717.1]
  D9753_35035 [AYN43239.1]
GT4
  D9753_27885 [AYN42077.1]
  D9753_32765 [AYN42862.1]
  D9753_19245 (MshA) [AYN40670.1]
  D9753_23070 [AYN41283.1]
  D9753_05545 [AYN38477.1]
  D9753_29820 [AYN42399.1]
  D9753_26025 [AYN41763.1]
  D9753_12200 [AYN39554.1]
  D9753_03695 (GlgA) [AYN38190.1]
  D9753_24965 [AYN41589.1]
  D9753_29815 [AYN42398.1]
  D9753_23095 [AYN41287.1]
  D9753_33695 [AYN43020.1]
GT8
  D9753_07110 [AYN38728.1]
GT9
  D9753_32780 [AYN44006.1]
GT20
  D9753_19600 [AYN40724.1]
GT28
  D9753_26280 (MurG) [AYN41802.1]
GT35
  D9753_10820 [AYN39323.1]
GT39
  D9753_20710 [AYN43789.1]
GT51
  D9753_12825 [AYN39662.1]
  D9753_22020 [AYN41107.1]
  D9753_16315 [AYN40222.1]
  D9753_17775 [AYN40449.1]
  D9753_16810 (fragment) [AYN43692.1]
  D9753_24775 [AYN43856.1]
GT87
  D9753_23820 [AYN41407.1]
  D9753_19685 (fragment) [AYN43761.1]
GT119
  D9753_26275 (FtsW) [AYN41801.1]
  D9753_23670 (RodA) [AYN41382.1]
  D9753_17515 [AYN40406.1]
  D9753_11540 [AYN39444.1]
GT121
  D9753_23085 [AYN41285.1]
GTnc
  D9753_28020 [AYN42104.1]
  D9753_07135 [AYN38732.1]
  D9753_11780 [AYN39484.1]
  D9753_21550 [AYN43805.1]
  D9753_05150 [AYN43495.1]
PL1
  D9753_17240 [AYN40360.1]
  D9753_04550 [AYN38314.1]
  D9753_27255 [AYN41974.1]
PL1+CE8
  D9753_19010 [AYN40633.1]
PL3
  D9753_31450 [AYN43977.1]
PL7
  D9753_33945 [AYN44026.1]
PL8
  D9753_10340 [AYN39236.1]
PL31
  D9753_26695 [AYN41873.1]
CE1
  D9753_32850 [AYN42875.1]
CE4
  D9753_02825 [AYN38056.1]
  D9753_07215 [AYN38742.1]
  D9753_03580 [AYN38172.1]
  D9753_04670 [AYN38334.1]
  D9753_02100 [AYN37945.1]
CE7
  D9753_32605 [AYN42835.1]
CE8
  D9753_27260 [AYN41975.1]
CE9
  D9753_19575 (NagA) [AYN43758.1]
CE12
  D9753_27250 [AYN41973.1]
CE14
  D9753_13105 (McA) [AYN39706.1]
  D9753_12455 (MshB) [AYN39596.1]
  D9753_35300 [AYN43274.1]
AA10
  D9753_22235 [AYN41144.1]
  D9753_06110 (fragment) [AYN38566.1]
  D9753_07655 [AYN38810.1]
AA10+CBM5
  D9753_01140 [AYN43401.1]
CBM2
  D9753_07365 [AYN38766.1]
CBM2+GH18
  D9753_22350 [AYN41161.1]
  D9753_11125 [AYN39377.1]
CBM2+GH48
  D9753_05760 [AYN38508.1]
CBM2+GH5
  D9753_05755 [AYN38507.1]
CBM2+GH6
  D9753_05750 [AYN38506.1]
CBM4+GH9
  D9753_34645 [AYN43177.1]
CBM11+GH3
  D9753_10375 [AYN39242.1]
CBM12
  D9753_33930 [AYN43059.1]
CBM13
  D9753_08045 [AYN38873.1]
  D9753_08040 [AYN38872.1]
  D9753_19210 [AYN43748.1]
  D9753_35970 [AYN43358.1]
CBM13+GH19
  D9753_01645 [AYN43413.1]
CBM13+GH62
  D9753_35925 [AYN43352.1]
CBM16+GH18
  D9753_09780 [AYN39146.1]
  D9753_12985 [AYN39688.1]
CBM32+CBM32+GH55
  D9753_02215 [AYN37965.1]
CBM35+PL9
  D9753_02130 [AYN37951.1]
CBM48+GH13
  D9753_10760 (GlgX) [AYN39314.1]
  D9753_07575 (GlgX) [AYN38796.1]
  D9753_33355 (GlgB) [AYN42963.1]
  D9753_10840 (GlgB) [AYN39327.1]
  D9753_33385 (GlgX) [AYN42967.1]
  D9753_07615 (TreZ) [AYN43539.1]
CBM50
  D9753_20960 [AYN40938.1]
  D9753_05065 [AYN38401.1]
CBM63
  D9753_35960 [AYN43357.1]
CBMnc
  D9753_30445 [AYN42489.1]
  D9753_02930 [AYN38073.1]
  D9753_02865 [AYN43448.1]